MapMan bin: Photosynthesis > photophosphorylation > chlororespiration > NADH dehydrogenase-like (NDH) complex > electron donor-binding subcomplex E > component NdhV
Species: Lotus japonicus
Database: MapMan bin assignment (PLAZA 5.0)
Identifier: 1.1.8.1.5.4
Parent bin: Photosynthesis > photophosphorylation > chlororespiration > NADH dehydrogenase-like (NDH) complex > electron donor-binding subcomplex E

Genes assigned to this bin (1):
- Lj3g0006688
